Isoleucine, leucine, valine biosynthesis in Candidatus Portiera aleyrodidarum BT-QVLC

Genome GCF_000298385.1 (Gammaproteobacteria); 8 of 11 orthologous groups present.

- IlvA, Threonine deaminase (COG1171; EC 4.3.1.19): PAQ_RS00115 (WP_014894940.1, 523 aa)
  L-threonine = 2-oxobutanoate + NH4(+)
- IlvB, Acetolactate synthase large subunit (COG0028; EC 2.2.1.6): PAQ_RS01435 (WP_014943288.1, 580 aa)
  2 pyruvate + H(+) = (2S)-2-acetolactate + CO2
- IlvH, Acetolactate synthase small subunit (COG0440; EC 2.2.1.6): PAQ_RS01440 (WP_014895167.1, 163 aa)
  2 pyruvate + H(+) = (2S)-2-acetolactate + CO2
- IlvC, Ketol-acid reductoisomerase (COG0059; EC 1.1.1.86): PAQ_RS01445 (WP_014943289.1, 338 aa)
  (1) (2R)-2,3-dihydroxy-3-methylbutanoate + NADP(+) = (2S)-2-acetolactate + NADPH + H(+). (2) (2R,3R)-2,3-dihydroxy-3-methylpentanoate + NADP(+) = (S)-2-ethyl-2-hydroxy-3-oxobutanoate + NADPH + H(+)
- IlvD, Dihydroxyacid dehydratase (COG0129; EC 4.2.1.9): PAQ_RS00240 (WP_014894964.1, 612 aa)
  (2R)-2,3-dihydroxy-3-methylbutanoate = 3-methyl-2-oxobutanoate + H2O
- LeuA, Isopropylmalate synthase (COG0119; EC 2.3.3.13): PAQ_RS00815 (WP_014895065.1, 555 aa)
  3-methyl-2-oxobutanoate + acetyl-CoA + H2O = (2S)-2-isopropylmalate + CoA + H(+)
- LeuC, 3-isopropylmalate dehydratase large subunit (COG0065; EC 4.2.1.33): PAQ_RS00800 (WP_014943252.1, 466 aa)
  (2R,3S)-3-isopropylmalate = (2S)-2-isopropylmalate
- LeuD, 3-isopropylmalate dehydratase small subunit (COG0066; EC 4.2.1.33): PAQ_RS00185 (WP_014894954.1, 208 aa)
  (2R,3S)-3-isopropylmalate = (2S)-2-isopropylmalate
Not found in this genome: IlvE (COG0115), AspB (COG0436), TyrB (COG1448)
